Organism: Sandarakinorhabdus fusca. Proteins placed by automatic annotation (unreviewed entries).

Member: D-alanine--D-alanine ligase (EC 6.3.2.4). Genes: ddl (F3168_14105, A0A7C9KPB4)
  2 D-alanine + ATP = D-alanyl-D-alanine + ADP + phosphate + H(+) [RHEA:11224]
Member: UDP-N-acetylmuramate dehydrogenase (EC 1.3.1.98). Genes: murB (F3168_14110, A0A7C9KY03)
  UDP-N-acetyl-alpha-D-muramate + NADP(+) = UDP-N-acetyl-3-O-(1-carboxyvinyl)-alpha-D-glucosamine + NADPH + H(+) [RHEA:12248]
Member: glutamate racemase (EC 5.1.1.3). Genes: murI (F3168_00905, A0A7C9KJG6)
  L-glutamate = D-glutamate [RHEA:12813]
Member: UDP-N-acetylmuramoyl-L-alanine--D-glutamate ligase (EC 6.3.2.9). Genes: murD (F3168_14130, A0A7C9GX27)
  UDP-N-acetyl-alpha-D-muramoyl-L-alanine + D-glutamate + ATP = UDP-N-acetyl-alpha-D-muramoyl-L-alanyl-D-glutamate + ADP + phosphate + H(+) [RHEA:16429]
Member: UDP-N-acetylglucosamine 1-carboxyvinyltransferase (EC 2.5.1.7). Genes: murA (F3168_11145, A0A7C9GSD0)
  phosphoenolpyruvate + UDP-N-acetyl-alpha-D-glucosamine = UDP-N-acetyl-3-O-(1-carboxyvinyl)-alpha-D-glucosamine + phosphate [RHEA:18681]
Member: UDP-N-acetylmuramate--L-alanine ligase (EC 6.3.2.8). Genes: murC (F3168_14115, A0A7C9KYI6)
  UDP-N-acetyl-alpha-D-muramate + L-alanine + ATP = UDP-N-acetyl-alpha-D-muramoyl-L-alanine + ADP + phosphate + H(+) [RHEA:23372]
Member: UDP-N-acetylmuramoyl-L-alanyl-D-glutamate--2,6-diaminopimelate ligase (EC 6.3.2.13). Genes: murE (F3168_14145, A0A7C9GQG0)
  UDP-N-acetyl-alpha-D-muramoyl-L-alanyl-D-glutamate + meso-2,6-diaminopimelate + ATP = UDP-N-acetyl-alpha-D-muramoyl-L-alanyl-gamma-D-glutamyl-meso-2,6-diaminopimelate + ADP + phosphate + H(+) [RHEA:23676]
Member: peptidoglycan glycosyltransferase (EC 2.4.99.28). Genes: F3168_14370 (A0A7C9GRI9), rodA (F3168_15255, A0A7C9GRN3), mtgA (F3168_08590, A0A7C9GV72), pbpC (F3168_09100, A0A7C9GVB9), F3168_01715 (A0A7C9KGC4), F3168_06275 (A0A7C9KHH5)
  [GlcNAc-(1->4)-Mur2Ac(oyl-L-Ala-gamma-D-Glu-L-Lys-D-Ala-D-Ala)](n)-di-trans,octa-cis-undecaprenyl diphosphate + beta-D-GlcNAc-(1->4)-Mur2Ac(oyl-L-Ala-gamma-D-Glu-L-Lys-D-Ala-D-Ala)-di-trans,octa-cis-undecaprenyl diphosphate = [GlcNAc-(1->4)-Mur2Ac(oyl-L-Ala-gamma-D-Glu-L-Lys-D-Ala-D-Ala)](n+1)-di-trans,octa-cis-undecaprenyl diphosphate + di-trans,octa-cis-undecaprenyl diphosphate + H(+) [RHEA:23708]
Member: UDP-N-acetylmuramoyl-tripeptide--D-alanyl-D-alanine ligase (EC 6.3.2.10). Genes: murF (F3168_14140, A0A7C9GT66)
  D-alanyl-D-alanine + UDP-N-acetyl-alpha-D-muramoyl-L-alanyl-gamma-D-glutamyl-meso-2,6-diaminopimelate + ATP = UDP-N-acetyl-alpha-D-muramoyl-L-alanyl-gamma-D-glutamyl-meso-2,6-diaminopimeloyl-D-alanyl-D-alanine + ADP + phosphate + H(+) [RHEA:28374]
Member: phospho-N-acetylmuramoyl-pentapeptide-transferase (EC 2.7.8.13). Genes: mraY (F3168_14135, A0A7C9GRD6)
  UDP-N-acetyl-alpha-D-muramoyl-L-alanyl-gamma-D-glutamyl-meso-2,6-diaminopimeloyl-D-alanyl-D-alanine + di-trans,octa-cis-undecaprenyl phosphate = di-trans,octa-cis-undecaprenyl diphospho-N-acetyl-alpha-D-muramoyl-L-alanyl-D-glutamyl-meso-2,6-diaminopimeloyl-D-alanyl-D-alanine + UMP [RHEA:28386]
Member: undecaprenyldiphospho-muramoylpentapeptide beta-N-acetylglucosaminyltransferase (EC 2.4.1.227). Genes: murG (F3168_14120, A0A7C9LHN7)
  di-trans,octa-cis-undecaprenyl diphospho-N-acetyl-alpha-D-muramoyl-L-alanyl-D-glutamyl-meso-2,6-diaminopimeloyl-D-alanyl-D-alanine + UDP-N-acetyl-alpha-D-glucosamine = di-trans,octa-cis-undecaprenyl diphospho-[N-acetyl-alpha-D-glucosaminyl-(1->4)]-N-acetyl-alpha-D-muramoyl-L-alanyl-D-glutamyl-meso-2,6-diaminopimeloyl-D-alanyl-D-alanine + UDP + H(+) [RHEA:31227]
Other members. Genes: murJ (F3168_07535, A0A7C9GRE7), F3168_03995 (A0A7C9KHI4), F3168_03085 (A0A7C9KVX8)

Pathway: peptidoglycan biosynthesis (cell wall biogenesis) in Sandarakinorhabdus fusca.
